Organism: Lentibacillus cibarius. Proteins placed by automatic annotation (unreviewed entries).

Sub-pathway: D-glyceraldehyde 3-phosphate and beta-D-fructose 6-phosphate from D-ribose 5-phosphate and D-xylulose 5-phosphate (non-oxidative stage)
Step 2 of 3: transaldolase (EC 2.2.1.2). Genes: fsa (FH966_03155, A0A549YFZ3)
  D-sedoheptulose 7-phosphate + D-glyceraldehyde 3-phosphate = D-erythrose 4-phosphate + beta-D-fructose 6-phosphate [RHEA:17053]

Pathway: pentose phosphate pathway (carbohydrate degradation) in Lentibacillus cibarius.
